Organism: Dioscorea dumetorum
Source: MapMan bin assignment (PLAZA 5.0)

Genes assigned to this bin (5):
DDU739G0002, DDU494G0011, DDU879G0160, DDU848G0008, DDU556G0661

MapMan bin: Cytoskeleton organisation > microtubular network > microtubule dynamics > cortical microtubule organisation > Exocyst complex recruiting factor (VETH)
Identifier: 20.1.5.4.1
Parent bin: Cytoskeleton organisation > microtubular network > microtubule dynamics > cortical microtubule organisation
